Organism: Denitromonas halophila. Proteins placed by automatic annotation (unreviewed entries).

Member: UDP-glucose 4-epimerase (EC 5.1.3.2). Genes: galE (FHP91_19110, A0A557QGI0)
  UDP-alpha-D-glucose = UDP-alpha-D-galactose [RHEA:22168]

Pathway: galactose metabolism (carbohydrate metabolism) in Denitromonas halophila.
